(R)-mevalonate biosynthesis in Absidia repens

Class: Metabolic intermediate biosynthesis. Proteins placed by automatic annotation (unreviewed entries).

Sub-pathway: (R)-mevalonate from acetyl-CoA
Step 3 of 3: hydroxymethylglutaryl-CoA reductase (NADPH) (EC 1.1.1.34). Genes: BCR42DRAFT_97871 (A0A1X2I8W6), BCR42DRAFT_480480 (A0A1X2IVR1)
  (R)-mevalonate + 2 NADP(+) + CoA = (3S)-3-hydroxy-3-methylglutaryl-CoA + 2 NADPH + 2 H(+) [RHEA:15989]
